A KEGG organism pathway
Organism: Acinetobacter nosocomialis (Prokaryotes > Bacteria > other Gammaproteobacteria > Acinetobacter)
The steps and any description are KEGG's general ones. This genome's genes are matched to them by orthology.

Reactions:
* trans-3-Chloro-2-propene-1-ol => trans-3-Chloroallyl aldehyde. trans-3-Chloro-2-propene-1-ol + NAD+ <=> trans-3-Chloroallyl aldehyde + NADH + H+ (R05233, EC 1.1.1.1). Catalysed by S-(hydroxymethyl)glutathione dehydrogenase / alcohol dehydrogenase: RR32_09050, RR32_18300; alcohol dehydrogenase: RR32_07350.
* cis-3-Chloro-2-propene-1-ol => cis-3-Chloroallyl aldehyde. cis-3-Chloro-2-propene-1-ol + NAD+ <=> cis-3-Chloroallyl aldehyde + NADH + H+ (R05234, EC 1.1.1.1). Catalysed by S-(hydroxymethyl)glutathione dehydrogenase / alcohol dehydrogenase: RR32_09050, RR32_18300; alcohol dehydrogenase: RR32_07350.

The pathway described above: Chloroalkane and chloroalkene degradation - Acinetobacter nosocomialis
KEGG pathway ano00625
Class: Metabolism > Xenobiotics biodegradation and metabolism
